RNA biosynthesis > transcriptional regulation > transcriptional repression > transcriptional co-repressor (ECAP)
Dioscorea dumetorum, MapMan bin assignment (PLAZA 5.0)

Identifier: 15.5.51.2
Parent bin: RNA biosynthesis > transcriptional regulation > transcriptional repression

Genes assigned to this bin (1):
- DDU314G0288
